betaxanthin biosynthesis in Ectocarpus subulatus
Subsystem of phaeogem Ectocarpus subulatus, a genome-scale metabolic model of Ectocarpus subulatus. It holds 3 reactions and 5 genes.

- H+ + L-dopa -> dopamine + CO2 in the cytosol. 3-Hydroxy-L-tyrosine carboxy-lyase, encoded by (EsuBft113_17) or (EsuBft207_12) or (EsuBft200_12).
- S-adenosyl-L-methionine + dopamine -> H+ + S-adenosyl-L-homocysteine + 3-methoxytyramine in the cytosol. S-Adenosyl-L-methionine:catechol O-methyltransferase, encoded by (EsuBft377_9) or (EsuBft1374_7).
- 3-methoxytyramine + betalamate -> H+ + betaxanthin + H2O in the cytosol. R08831, no gene assigned.